OMERI03G16640 targets
Oryza meridionalis, PlantRegMap

Method: promoter scan with the factor's binding motif, no further support

Genes with the motif in their promoter (511):
EIF6, MED11, NCRNA_1706, NCRNA_2018, NCRNA_2053, NCRNA_354, NCRNA_368, NCRNA_403, NCRNA_60, NCRNA_603, NCRNA_7155, NCRNA_950, NCRNA_951, OMERI01G00940, OMERI01G03560, OMERI01G04060, OMERI01G05090, OMERI01G05360, OMERI01G06150, OMERI01G07780, OMERI01G07920, OMERI01G08690, OMERI01G08860, OMERI01G09220, OMERI01G09590,
OMERI01G10250, OMERI01G10660, OMERI01G11550, OMERI01G11560, OMERI01G12360, OMERI01G13150, OMERI01G13450, OMERI01G17440, OMERI01G19710, OMERI01G20170, OMERI01G21020, OMERI01G21050, OMERI01G21120, OMERI01G21370, OMERI01G21650, OMERI01G21830, OMERI01G23840, OMERI01G25980, OMERI01G26200, OMERI01G26580, OMERI01G27420, OMERI01G27760, OMERI01G28000, OMERI01G28540, OMERI01G30100,
OMERI01G30770, OMERI01G30850, OMERI01G31290, OMERI01G31510, OMERI01G32120, OMERI01G32400, OMERI01G32660, OMERI01G33120, OMERI01G33320, OMERI01G33420, OMERI01G34170, OMERI01G34220, OMERI01G34630, OMERI01G34680, OMERI01G35670, OMERI01G36070, OMERI01G36510, OMERI01G37120, OMERI01G37390, OMERI01G37680, OMERI01G37830, OMERI01G38000, OMERI01G38110, OMERI01G38440, OMERI01G40050,
OMERI01G40250, OMERI01G40350, OMERI01G40930, OMERI01G41700, OMERI02G00030, OMERI02G00580, OMERI02G00670, OMERI02G01830, OMERI02G01860, OMERI02G03250, OMERI02G03770, OMERI02G03910, OMERI02G04030, OMERI02G04120, OMERI02G05310, OMERI02G06790, OMERI02G06890, OMERI02G07340, OMERI02G07550, OMERI02G08270, OMERI02G09910, OMERI02G10870, OMERI02G10910, OMERI02G11460, OMERI02G11470,
OMERI02G11950, OMERI02G12690, OMERI02G13400, OMERI02G14120, OMERI02G14940, OMERI02G15080, OMERI02G15310, OMERI02G15510, OMERI02G15530, OMERI02G15690, OMERI02G17850, OMERI02G19400, OMERI02G19740, OMERI02G22950, OMERI02G22960, OMERI02G23230, OMERI02G25260, OMERI02G25700, OMERI02G26210, OMERI02G26220, OMERI02G26950, OMERI02G27990, OMERI02G28740, OMERI02G29300, OMERI02G29800,
OMERI02G31690, OMERI02G31880, OMERI02G32610, OMERI02G32660, OMERI02G32950, OMERI02G32970, OMERI02G33370, OMERI02G34280, OMERI02G34330, OMERI02G34850, OMERI02G35260, OMERI02G35720, OMERI02G35730, OMERI03G00100, OMERI03G00610, OMERI03G00930, OMERI03G02450, OMERI03G03210, OMERI03G03350, OMERI03G03370, OMERI03G03510, OMERI03G04170, OMERI03G05530, OMERI03G06140, OMERI03G06250,
OMERI03G06550, OMERI03G06810, OMERI03G07610, OMERI03G08770, OMERI03G09130, OMERI03G10810, OMERI03G11040, OMERI03G11080, OMERI03G11090, OMERI03G11590, OMERI03G12010, OMERI03G12250, OMERI03G12310, OMERI03G12590, OMERI03G12690, OMERI03G14350, OMERI03G16760, OMERI03G16920, OMERI03G17750, OMERI03G19510, OMERI03G21140, OMERI03G21670, OMERI03G21800, OMERI03G22280, OMERI03G22900,
OMERI03G23380, OMERI03G25130, OMERI03G26370, OMERI03G27030, OMERI03G27840, OMERI03G28570, OMERI03G28680, OMERI03G28710, OMERI03G29030, OMERI03G29770, OMERI03G30250, OMERI03G30320, OMERI03G30740, OMERI03G31070, OMERI03G32080, OMERI03G33470, OMERI03G33910, OMERI03G34030, OMERI03G34210, OMERI03G34480, OMERI03G35590, OMERI03G35870, OMERI03G37830, OMERI04G00110, OMERI04G00370,
OMERI04G02310, OMERI04G03300, OMERI04G08790, OMERI04G09860, OMERI04G09970, OMERI04G09980, OMERI04G11070, OMERI04G11420, OMERI04G11660, OMERI04G13550, OMERI04G13590, OMERI04G14010, OMERI04G14980, OMERI04G16860, OMERI04G16880, OMERI04G17060, OMERI04G17770, OMERI04G17990, OMERI04G18000, OMERI04G18340, OMERI04G18580, OMERI04G18820, OMERI04G19360, OMERI04G19830, OMERI04G19840,
OMERI04G21710, OMERI04G21860, OMERI04G22650, OMERI04G24010, OMERI04G24450, OMERI04G24910, OMERI04G25120, OMERI04G25850, OMERI04G26070, OMERI05G00890, OMERI05G01030, OMERI05G01290, OMERI05G01820, OMERI05G01970, OMERI05G03540, OMERI05G03900, OMERI05G05690, OMERI05G05730, OMERI05G06770, OMERI05G08400, OMERI05G08900, OMERI05G12030, OMERI05G12050, OMERI05G12150, OMERI05G13180,
OMERI05G15780, OMERI05G16040, OMERI05G16590, OMERI05G17120, OMERI05G17860, OMERI05G17990, OMERI05G18010, OMERI05G19110, OMERI05G19250, OMERI05G19500, OMERI05G20740, OMERI05G21000, OMERI05G21050, OMERI05G22360, OMERI05G22430, OMERI05G23020, OMERI05G23510, OMERI05G23650, OMERI06G00760, OMERI06G00930, OMERI06G01100, OMERI06G01560, OMERI06G01790, OMERI06G02340, OMERI06G02690,
OMERI06G03060, OMERI06G03170, OMERI06G05010, OMERI06G06240, OMERI06G06670, OMERI06G07410, OMERI06G07780, OMERI06G08210, OMERI06G08400, OMERI06G08410, OMERI06G09310, OMERI06G09790, OMERI06G09920, OMERI06G10320, OMERI06G11300, OMERI06G11580, OMERI06G13600, OMERI06G14100, OMERI06G14730, OMERI06G19000, OMERI06G19050, OMERI06G19110, OMERI06G20090, OMERI06G20200, OMERI06G21810,
OMERI06G22990, OMERI06G23050, OMERI06G24400, OMERI06G24970, OMERI06G26090, OMERI06G26740, OMERI06G26960, OMERI06G27560, OMERI07G00500, OMERI07G00560, OMERI07G00780, OMERI07G01300, OMERI07G01650, OMERI07G01880, OMERI07G01890, OMERI07G01900, OMERI07G02280, OMERI07G02470, OMERI07G03500, OMERI07G03510, OMERI07G03580, OMERI07G03750, OMERI07G04160, OMERI07G05460, OMERI07G05800,
OMERI07G06720, OMERI07G06880, OMERI07G07060, OMERI07G07660, OMERI07G07870, OMERI07G09650, OMERI07G09660, OMERI07G11230, OMERI07G12130, OMERI07G12360, OMERI07G13180, OMERI07G13700, OMERI07G14080, OMERI07G15860, OMERI07G16260, OMERI07G17050, OMERI07G17540, OMERI07G17710, OMERI07G18480, OMERI07G19360, OMERI07G19830, OMERI07G20090, OMERI07G20290, OMERI07G20590, OMERI07G20750,
OMERI07G21230, OMERI07G21910, OMERI07G22220, OMERI07G22890, OMERI07G22930, OMERI07G23000, OMERI07G23610, OMERI07G23700, OMERI07G23770, OMERI07G23900, OMERI08G00680, OMERI08G01870, OMERI08G01890, OMERI08G02840, OMERI08G02870, OMERI08G03290, OMERI08G03500, OMERI08G03670, OMERI08G05250, OMERI08G05510, OMERI08G05920, OMERI08G06100, OMERI08G06610, OMERI08G06740, OMERI08G07450,
OMERI08G07640, OMERI08G08720, OMERI08G10930, OMERI08G11010, OMERI08G11030, OMERI08G11300, OMERI08G11930, OMERI08G12190, OMERI08G12290, OMERI08G12830, OMERI08G12900, OMERI08G12930, OMERI08G13150, OMERI08G14130, OMERI08G14260, OMERI08G14690, OMERI08G15270, OMERI08G15600, OMERI08G15960, OMERI08G16110, OMERI08G17110, OMERI08G17290, OMERI08G17470, OMERI08G17690, OMERI08G18020,
OMERI08G18440, OMERI08G18640, OMERI09G01200, OMERI09G02570, OMERI09G02820, OMERI09G02950, OMERI09G04750, OMERI09G05170, OMERI09G07630, OMERI09G09460, OMERI09G10870, OMERI09G11040, OMERI09G11050, OMERI09G11120, OMERI09G11390, OMERI09G11830, OMERI09G11960, OMERI09G12260, OMERI09G12670, OMERI09G13060, OMERI09G13150, OMERI09G14050, OMERI09G14990, OMERI10G00890, OMERI10G01190,
OMERI10G01230, OMERI10G02050, OMERI10G02880, OMERI10G02920, OMERI10G03320, OMERI10G03350, OMERI10G03700, OMERI10G04460, OMERI10G04680, OMERI10G04710, OMERI10G07160, OMERI10G07340, OMERI10G07540, OMERI10G08900, OMERI10G08960, OMERI10G09700, OMERI10G10140, OMERI10G10800, OMERI10G12740, OMERI10G13360, OMERI10G13700, OMERI10G13870, OMERI10G13940, OMERI11G01010, OMERI11G01090,
OMERI11G01550, OMERI11G01820, OMERI11G02260, OMERI11G02650, OMERI11G02740, OMERI11G02750, OMERI11G02980, OMERI11G04470, OMERI11G05230, OMERI11G05800, OMERI11G06950, OMERI11G07230, OMERI11G07740, OMERI11G08740, OMERI11G11000, OMERI11G11570, OMERI11G12330, OMERI11G12960, OMERI11G13150, OMERI11G13210, OMERI11G13240, OMERI11G13540, OMERI11G14000, OMERI11G14410, OMERI11G15590,
OMERI11G16920, OMERI11G17910, OMERI11G17920, OMERI11G17930, OMERI11G17940, OMERI11G18460, OMERI11G18660, OMERI12G00250, OMERI12G00740, OMERI12G01420, OMERI12G01530, OMERI12G01560, OMERI12G01640, OMERI12G02050, OMERI12G03080, OMERI12G03380, OMERI12G03980, OMERI12G04070, OMERI12G06060, OMERI12G07830, OMERI12G08620, OMERI12G09330, OMERI12G09370, OMERI12G09610, OMERI12G11520,
OMERI12G11920, OMERI12G11970, OMERI12G12120, OMERI12G13640, OMERI12G13990, THI1, TRNA_173, TRNA_208, TRNA_304, TRNA_343, TRNA_517
